# Inositol phosphate metabolism - Leucobacter muris
KEGG pathway leu00562
Organism: Leucobacter muris (Prokaryotes > Bacteria > Actinomycetota > Leucobacter)
The steps and any description are KEGG's general ones. This genome's genes are matched to them by orthology.
Only part of this genome's gene assignments is listed here.
Class: Metabolism > Carbohydrate metabolism

[Reactions]
- myo-Inositol <=> 2,4,6/3,5-Pentahydroxycyclohexanone. myo-Inositol + NAD+ <=> 2,4,6/3,5-Pentahydroxycyclohexanone + NADH + H+ (R01183, EC 1.1.1.18). Catalysed by myo-inositol 2-dehydrogenase / D-chiro-inositol 1-dehydrogenase: iolG (Leucomu_14750), Leucomu_14795.
- 3D-3,5/4-Trihydroxycyclohexane-1,2-dione => 5-Deoxy-D-glucuronate. 3D-3,5/4-Trihydroxycyclohexane-1,2-dione + H2O <=> 5-Deoxy-D-glucuronate (R08603, EC 3.7.1.22). Catalysed by 3D-(3,5/4)-trihydroxycyclohexane-1,2-dione acylhydrolase (decyclizing): iolD (Leucomu_14675), iolD (Leucomu_14805).
- 5-Deoxy-D-glucuronate <=> 2-Deoxy-5-keto-D-gluconic acid (R08503, EC 5.3.1.30). Catalysed by 5-deoxy-glucuronate isomerase: iolB (Leucomu_14810).
- 2-Deoxy-5-keto-D-gluconic acid => 2-Deoxy-5-keto-D-gluconic acid 6-phosphate. 2-Deoxy-5-keto-D-gluconic acid + ATP <=> 2-Deoxy-5-keto-D-gluconic acid 6-phosphate + ADP (R05661, EC 2.7.1.92). Catalysed by 5-dehydro-2-deoxygluconokinase: iolC (Leucomu_14825).
- Glycerone phosphate => D-Glyceraldehyde 3-phosphate. D-Glyceraldehyde 3-phosphate <=> Glycerone phosphate (R01015, EC 5.3.1.1). Catalysed by triosephosphate isomerase (TIM): Leucomu_08155.
- 1D-chiro-Inositol <=> 1-Keto-D-chiro-inositol. 1D-chiro-Inositol + NAD+ <=> 1-Keto-D-chiro-inositol + NADH + H+ (R09951, EC 1.1.1.369). Catalysed by myo-inositol 2-dehydrogenase / D-chiro-inositol 1-dehydrogenase: iolG, Leucomu_14795.
